Pathway: Ubiquinone and other terpenoid-quinone biosynthesis - Hyalella azteca
KEGG pathway hazt00130
Organism: Hyalella azteca (Eukaryotes > Animals > other Arthropods > Crustaceans)
Genes are placed on KEGG's reference pathway by orthology. The organism may not use every step.
Class: Metabolism > Metabolism of cofactors and vitamins

Ubiquinone biosynthesis, eukaryotes, 4-hydroxybenzoate + polyprenyl-PP => ubiquinone (module M00128, partly present):
1) 4-Hydroxybenzoate + all-trans-Polyprenyl diphosphate => 4-Hydroxy-3-polyprenylbenzoate. all-trans-Polyprenyl diphosphate + 4-Hydroxybenzoate <=> 4-Hydroxy-3-polyprenylbenzoate + Diphosphate (R05000, EC 2.5.1.39). Catalysed by 4-hydroxybenzoate polyprenyltransferase: Coq2 (108679031).
2) 4-Hydroxy-3-polyprenylbenzoate => 3,4-Dihydroxy-5-polyprenylbenzoate. Reaction R08770. No gene is listed for this step.
3) 3,4-Dihydroxy-5-polyprenylbenzoate => 3-Methoxy-4-hydroxy-5-polyprenylbenzoate. 3,4-Dihydroxy-5-polyprenylbenzoate + S-Adenosyl-L-methionine <=> 3-Methoxy-4-hydroxy-5-polyprenylbenzoate + S-Adenosyl-L-homocysteine (R08771, EC 2.1.1.114). Catalysed by polyprenyldihydroxybenzoate methyltransferase / 3-demethylubiquinol 3-O-methyltransferase: 108664845.
4) 3-Methoxy-4-hydroxy-5-polyprenylbenzoate => 2-Polyprenyl-6-methoxyphenol. 3-Methoxy-4-hydroxy-5-polyprenylbenzoate <=> 2-Polyprenyl-6-methoxyphenol + CO2 (R08772, EC 4.1.1.130). Catalysed by 4-hydroxy-3-methoxy-5-polyprenylbenzoate decarboxylase: Coq4 (108677524).
5) 2-Polyprenyl-6-methoxyphenol => 2-Methoxy-6-all-trans-polyprenyl-1,4-benzoquinol. Reaction R13426. No gene is listed for this step.
6) 2-Methoxy-6-all-trans-polyprenyl-1,4-benzoquinol => 5-Methoxy-2-methyl-3-(all-trans-polyprenyl)benzene-1,4-diol. S-Adenosyl-L-methionine + 2-Methoxy-6-all-trans-polyprenyl-1,4-benzoquinol <=> S-Adenosyl-L-homocysteine + 5-Methoxy-2-methyl-3-(all-trans-polyprenyl)benzene-1,4-diol (R09737, EC 2.1.1.201). Catalysed by 2-methoxy-6-polyprenyl-1,4-benzoquinol methylase: 108673857.
7) 5-Methoxy-2-methyl-3-(all-trans-polyprenyl)benzene-1,4-diol <=> 2-Polyprenyl-3-methyl-6-methoxy-1,4-benzoquinone. Reaction R13456. No gene is listed for this step.
8) 2-Polyprenyl-3-methyl-6-methoxy-1,4-benzoquinone => 2-Polyprenyl-3-methyl-5-hydroxy-6-methoxy-1,4-benzoquinone. 2-Polyprenyl-3-methyl-6-methoxy-1,4-benzoquinone + NADH + Oxygen <=> 2-Polyprenyl-3-methyl-5-hydroxy-6-methoxy-1,4-benzoquinone + NAD+ + H2O (R13408, EC 1.14.13.253). Catalysed by 3-demethoxyubiquinone 3-hydroxylase (NADH): Coq7 (108664803).
9) 2-Polyprenyl-3-methyl-5-hydroxy-6-methoxy-1,4-benzoquinone <=> Ubiquinone. 2-Polyprenyl-3-methyl-5-hydroxy-6-methoxy-1,4-benzoquinone + S-Adenosyl-L-methionine <=> Ubiquinone + S-Adenosyl-L-homocysteine (R08781, EC 2.1.1.64). Catalysed by polyprenyldihydroxybenzoate methyltransferase / 3-demethylubiquinol 3-O-methyltransferase: 108664845.

Further reactions:
* 5-Methoxy-2-methyl-3-(all-trans-polyprenyl)benzene-1,4-diol => 3-Demethylubiquinol. 5-Methoxy-2-methyl-3-(all-trans-polyprenyl)benzene-1,4-diol + Reduced acceptor + Oxygen <=> 3-Demethylubiquinol + Acceptor + H2O (R12067, EC 1.14.99.60). Catalysed by 3-demethoxyubiquinol 3-hydroxylase: Coq7.
* Vitamin K1 epoxide => Phylloquinone. Phylloquinone + Oxidized dithiothreitol + H2O <=> Vitamin K1 epoxide + Dithiothreitol (R03511, EC 1.17.4.4). Catalysed by vitamin-K-epoxide reductase (warfarin-sensitive): Vkor (108676735).
* Links 2-Polyprenyl-3-methyl-6-methoxy-1,4-benzoquinone and 2-Polyprenyl-3-methyl-5-hydroxy-6-methoxy-1,4-benzoquinone. 2-Polyprenyl-3-methyl-6-methoxy-1,4-benzoquinone + Reduced acceptor + Oxygen <=> 2-Polyprenyl-3-methyl-5-hydroxy-6-methoxy-1,4-benzoquinone + Acceptor + H2O (R08775, EC 1.14.13.-). Catalysed by 3-demethoxyubiquinol 3-hydroxylase: Coq7.
* 2,3-Epoxymenaquinone => Menaquinone. 2,3-Epoxymenaquinone + Dithiothreitol <=> Menaquinone + Oxidized dithiothreitol + H2O (R09992, EC 1.17.4.4). Catalysed by vitamin-K-epoxide reductase (warfarin-sensitive): Vkor.
* L-Tyrosine => 3-(4-Hydroxyphenyl)pyruvate. L-Tyrosine + 2-Oxoglutarate <=> 3-(4-Hydroxyphenyl)pyruvate + L-Glutamate (R00734, EC 2.6.1.5). Catalysed by tyrosine aminotransferase: 108674260.
* 3-(4-Hydroxyphenyl)pyruvate => Homogentisate. 3-(4-Hydroxyphenyl)pyruvate + Oxygen <=> Homogentisate + CO2 (R02521, EC 1.13.11.27). Catalysed by 4-hydroxyphenylpyruvate dioxygenase: 108671673.
* 4-Coumarate => p-Coumaroyl-CoA. ATP + 4-Coumarate + CoA <=> AMP + Diphosphate + p-Coumaroyl-CoA (R01616, EC 6.2.1.12). Catalysed by 4-coumarate--CoA ligase: 108672317, 108675871, 108679364, 108679367, 108681304, 108682378.
* 2-Hexaprenyl-3-methyl-5-hydroxy-6-methoxy-1,4-benzoquinone => Ubiquinone. 2-Hexaprenyl-3-methyl-5-hydroxy-6-methoxy-1,4-benzoquinone + S-Adenosyl-L-methionine <=> Ubiquinone-6 + S-Adenosyl-L-homocysteine (R02175, EC 2.1.1.64). Catalysed by polyprenyldihydroxybenzoate methyltransferase / 3-demethylubiquinol 3-O-methyltransferase: 108664845.
* S-Adenosyl-L-methionine + 3-Demethylubiquinone-9 <=> S-Adenosyl-L-homocysteine + Ubiquinone-9 (R07235, EC 2.1.1.64). Catalysed by polyprenyldihydroxybenzoate methyltransferase / 3-demethylubiquinol 3-O-methyltransferase: 108664845.
* 2-Polyprenyl-6-methoxy-1,4-benzoquinone + S-Adenosyl-L-methionine <=> 2-Polyprenyl-3-methyl-6-methoxy-1,4-benzoquinone + S-Adenosyl-L-homocysteine (R08774). Catalysed by 2-methoxy-6-polyprenyl-1,4-benzoquinol methylase: 108673857.
